# Amino acid metabolism > biosynthesis > serine family > cysteine > serine O-acetyltransferase (SAT)

Organism: Davidia involucrata
Source: MapMan bin assignment (PLAZA 5.0)

Genes assigned to this bin (7):
- Dinv30392
- Dinv42298
- Dinv04406
- Dinv44651
- Dinv10317
- Dinv40172
- Dinv36749

Identifier: 4.1.4.2.1
Parent bin: Amino acid metabolism > biosynthesis > serine family > cysteine
